Organism: Vaccinium macrocarpon
Source: MapMan bin assignment (PLAZA 5.0)

Genes assigned to this bin (1):
- vmacro13609

MapMan bin: Cellular respiration > tricarboxylic acid cycle > citrate synthase
Identifier: 2.3.1
Parent bin: Cellular respiration > tricarboxylic acid cycle
